GMP biosynthesis in Microbacterium aurantiacum

Class: Purine metabolism. Proteins placed by automatic annotation (unreviewed entries).

Sub-pathway: GMP from XMP (L-Gln route)
Step 1 of 1: GMP synthase (glutamine-hydrolyzing) (EC 6.3.5.2). Genes: guaA (XI38_11785, A0A0M9VKK7)
  XMP + L-glutamine + ATP + H2O = GMP + L-glutamate + AMP + diphosphate + 2 H(+) [RHEA:11680]
